Regulon: Kaladp0093s0119 targets
Species: Kalanchoe laxiflora
Database: PlantRegMap
Method: promoter scan with the factor's binding motif, no further support

Genes with the motif in their promoter (311):
Kaladp0001s0034, Kaladp0001s0066, Kaladp0001s0155, Kaladp0001s0207, Kaladp0001s0221, Kaladp0002s0043, Kaladp0003s0040, Kaladp0003s0041, Kaladp0005s0026, Kaladp0005s0070, Kaladp0006s0046, Kaladp0006s0047, Kaladp0008s0291, Kaladp0008s0336, Kaladp0008s0482, Kaladp0008s0582, Kaladp0008s0652, Kaladp0008s0729, Kaladp0008s0730, Kaladp0008s0775, Kaladp0008s0776, Kaladp0008s0866, Kaladp0008s0878, Kaladp0008s0913, Kaladp0009s0066,
Kaladp0009s0067, Kaladp0009s0072, Kaladp0010s0084, Kaladp0010s0135, Kaladp0010s0137, Kaladp0010s0189, Kaladp0010s0213, Kaladp0011s0012, Kaladp0011s0018, Kaladp0011s0086, Kaladp0011s0099, Kaladp0011s0265, Kaladp0011s0342, Kaladp0011s0344, Kaladp0011s0408, Kaladp0011s0415, Kaladp0011s0772, Kaladp0011s0787, Kaladp0011s1320, Kaladp0012s0043, Kaladp0012s0104, Kaladp0014s0040, Kaladp0015s0053, Kaladp0015s0138, Kaladp0016s0090,
Kaladp0016s0188, Kaladp0016s0201, Kaladp0016s0238, Kaladp0016s0257, Kaladp0018s0019, Kaladp0018s0022, Kaladp0018s0058, Kaladp0018s0228, Kaladp0018s0259, Kaladp0018s0263, Kaladp0018s0296, Kaladp0020s0111, Kaladp0021s0021, Kaladp0021s0076, Kaladp0022s0017, Kaladp0022s0033, Kaladp0022s0153, Kaladp0022s0235, Kaladp0024s0123, Kaladp0024s0211, Kaladp0024s0387, Kaladp0024s0493, Kaladp0024s0535, Kaladp0024s0690, Kaladp0024s0768,
Kaladp0024s0819, Kaladp0024s0861, Kaladp0026s0016, Kaladp0026s0126, Kaladp0027s0030, Kaladp0027s0031, Kaladp0027s0085, Kaladp0027s0086, Kaladp0029s0033, Kaladp0029s0040, Kaladp0029s0102, Kaladp0029s0113, Kaladp0030s0117, Kaladp0031s0143, Kaladp0031s0144, Kaladp0032s0142, Kaladp0032s0180, Kaladp0032s0293, Kaladp0032s0369, Kaladp0032s0388, Kaladp0033s0091, Kaladp0033s0184, Kaladp0033s0242, Kaladp0034s0035, Kaladp0034s0055,
Kaladp0034s0126, Kaladp0034s0198, Kaladp0034s0200, Kaladp0036s0147, Kaladp0036s0226, Kaladp0036s0281, Kaladp0036s0294, Kaladp0036s0301, Kaladp0037s0182, Kaladp0037s0204, Kaladp0037s0208, Kaladp0037s0336, Kaladp0037s0349, Kaladp0037s0502, Kaladp0038s0043, Kaladp0038s0074, Kaladp0038s0109, Kaladp0039s0008, Kaladp0039s0010, Kaladp0039s0066, Kaladp0039s0080, Kaladp0039s0169, Kaladp0039s0170, Kaladp0039s0171, Kaladp0039s0362,
Kaladp0039s0372, Kaladp0039s0542, Kaladp0039s0603, Kaladp0039s0607, Kaladp0040s0263, Kaladp0040s0282, Kaladp0040s0354, Kaladp0040s0410, Kaladp0040s0444, Kaladp0040s0681, Kaladp0040s0688, Kaladp0042s0037, Kaladp0042s0080, Kaladp0042s0094, Kaladp0042s0206, Kaladp0042s0214, Kaladp0042s0300, Kaladp0042s0335, Kaladp0043s0103, Kaladp0044s0097, Kaladp0045s0025, Kaladp0045s0273, Kaladp0045s0532, Kaladp0045s0533, Kaladp0046s0125,
Kaladp0046s0283, Kaladp0047s0126, Kaladp0047s0127, Kaladp0047s0208, Kaladp0048s0098, Kaladp0048s0206, Kaladp0048s0289, Kaladp0048s0313, Kaladp0048s0338, Kaladp0048s0492, Kaladp0048s0542, Kaladp0048s0655, Kaladp0048s0823, Kaladp0048s0870, Kaladp0048s0910, Kaladp0048s0979, Kaladp0049s0052, Kaladp0050s0044, Kaladp0050s0288, Kaladp0051s0080, Kaladp0053s0118, Kaladp0053s0395, Kaladp0053s0396, Kaladp0053s0575, Kaladp0053s0576,
Kaladp0053s0651, Kaladp0055s0035, Kaladp0055s0175, Kaladp0055s0211, Kaladp0055s0243, Kaladp0055s0515, Kaladp0055s0521, Kaladp0056s0069, Kaladp0056s0112, Kaladp0056s0152, Kaladp0058s0204, Kaladp0058s0232, Kaladp0058s0258, Kaladp0058s0308, Kaladp0058s0316, Kaladp0058s0329, Kaladp0058s0629, Kaladp0058s0662, Kaladp0059s0029, Kaladp0059s0225, Kaladp0060s0139, Kaladp0060s0146, Kaladp0060s0149, Kaladp0060s0260, Kaladp0060s0264,
Kaladp0060s0302, Kaladp0060s0461, Kaladp0062s0124, Kaladp0062s0142, Kaladp0062s0149, Kaladp0062s0218, Kaladp0065s0003, Kaladp0067s0063, Kaladp0067s0219, Kaladp0068s0024, Kaladp0068s0090, Kaladp0068s0153, Kaladp0068s0196, Kaladp0068s0290, Kaladp0071s0021, Kaladp0071s0260, Kaladp0071s0340, Kaladp0073s0096, Kaladp0075s0045, Kaladp0075s0073, Kaladp0076s0176, Kaladp0076s0221, Kaladp0076s0230, Kaladp0076s0363, Kaladp0079s0023,
Kaladp0079s0048, Kaladp0079s0112, Kaladp0081s0051, Kaladp0081s0052, Kaladp0081s0337, Kaladp0082s0067, Kaladp0082s0132, Kaladp0083s0007, Kaladp0083s0009, Kaladp0083s0046, Kaladp0083s0072, Kaladp0084s0044, Kaladp0086s0066, Kaladp0087s0093, Kaladp0087s0184, Kaladp0091s0151, Kaladp0091s0165, Kaladp0092s0098, Kaladp0092s0114, Kaladp0092s0120, Kaladp0093s0056, Kaladp0093s0129, Kaladp0093s0154, Kaladp0094s0007, Kaladp0094s0062,
Kaladp0094s0096, Kaladp0095s0079, Kaladp0095s0086, Kaladp0095s0096, Kaladp0095s0149, Kaladp0095s0166, Kaladp0095s0259, Kaladp0095s0588, Kaladp0095s0647, Kaladp0095s0682, Kaladp0095s0793, Kaladp0095s0804, Kaladp0096s0068, Kaladp0098s0164, Kaladp0098s0190, Kaladp0099s0053, Kaladp0100s0002, Kaladp0100s0023, Kaladp0100s0027, Kaladp0100s0083, Kaladp0100s0104, Kaladp0101s0123, Kaladp0101s0132, Kaladp0102s0009, Kaladp0131s0042,
Kaladp0172s0026, Kaladp0172s0027, Kaladp0173s0001, Kaladp0262s0007, Kaladp0272s0002, Kaladp0292s0001, Kaladp0418s0002, Kaladp0418s0028, Kaladp0424s0009, Kaladp0427s0011, Kaladp0472s0030, Kaladp0476s0003, Kaladp0496s0005, Kaladp0498s0003, Kaladp0515s0235, Kaladp0520s0003, Kaladp0545s0001, Kaladp0550s0022, Kaladp0566s0005, Kaladp0589s0001, Kaladp0607s0016, Kaladp0671s0009, Kaladp0674s0076, Kaladp0839s0009, Kaladp0840s0029,
Kaladp0867s0012, Kaladp0867s0049, Kaladp0872s0001, Kaladp0902s0017, Kaladp0906s0001, Kaladp0972s0017, Kaladp0977s0002, Kaladp0979s0009, Kaladp0996s0012, Kaladp1006s0015, Kaladp1183s0010
